Organism: Bos taurus

Reactions catalysed:
Fucose 1-phosphate + Guanosine triphosphate <=> GDP-L-fucose + Pyrophosphate

Enzyme or complex: Fucose-1-phosphate guanylyltransferase (FPGT, UniProt E1B9U5)